A KEGG organism pathway
Organism: Erysipelothrix piscisicarius (Prokaryotes > Bacteria > other Bacillota > Erysipelothrix)
The steps and any description are KEGG's general ones. This genome's genes are matched to them by orthology.

## Interactions and regulation (reference wiring, genes placed by orthology)
- Orthophosphate is linked to the complex of pstB + pstA + pstC + EEI45_05270 [pstS] (relation type not given).
- Spermidine/Putrescine is linked to the complex of EEI45_00815 [potA] + EEI45_00810 [potB] + EEI45_00805 [potC] + EEI45_00800 [potD] (relation type not given).
- L-Arginine/L-Lysine/L-Histidine is linked to the complex of EEI45_02600 [artP] + EEI45_02595 [artQ] + EEI45_02590 [artR] (relation type not given).
- Maltose/Maltodextrin is linked to ugpC (relation type not given).
- Betaine/Choline/L-Proline is linked to the complex of EEI45_02035 [opuA] + EEI45_02040 [opuBD]/EEI45_02045 [opuBD] + EEI45_02050 [opuC] (relation type not given).
- Galactose oligosaccharide/Cyclomaltodextrin/Maltodextrin is linked to ugpC (relation type not given).
- L-Lysine is linked to the complex of EEI45_05690 [lysY] + EEI45_05695 [lysX1] (relation type not given).
- Melibiose/Raffinose/Isomaltotriose is linked to ugpC (relation type not given).
- Mannitol/D-Sorbitol is linked to ugpC (relation type not given).
- D-Methionine is linked to the complex of EEI45_01855 [metN] + EEI45_01850 [metI]/EEI45_00470 [metI] + EEI45_01845 [metQ]/EEI45_00475 [metQ] (relation type not given).
- Sucrose/Maltose/alpha,alpha-Trehalose is linked to ugpC (relation type not given).
- Aldotetraouronic acid is linked to the complex of EEI45_03100 [lplC] + EEI45_03095 [lplB] (relation type not given).
- N-Acetyl-D-glucosamine is linked to EEI45_02805 [ngcG] (relation type not given).
- Cellobiose is linked to ugpC (relation type not given).
- alpha-1,5-L-Arabinobiose/alpha-1,5-L-Arabinotriose/alpha-1,5-L-Arabinotetraose is linked to ugpC (relation type not given).
- Chitobiose is linked to ugpC (relation type not given).
- D-Glucose/D-Mannose is linked to ugpC (relation type not given).
- Adenosine/Inosine/Uridine is linked to the complex of EEI45_05140 [bmpA] + EEI45_05160 [nupC] + EEI45_05150 [nupA] + EEI45_05155 [nupB] (relation type not given).
- Zinc cation is linked to the complex of EEI45_05440 [znuC] + EEI45_05445 [znuB] + EEI45_00220 [znuA]/EEI45_05085 [znuA] (relation type not given).
- Zinc cation/Manganese/Fe2+ is linked to the complex of EEI45_01420 [troB] + EEI45_01410 [troD] + EEI45_01415 [troC] + EEI45_01425 [troA] (relation type not given).
- Methyl beta-D-galactoside is linked to the complex of EEI45_04740 [mglC] + EEI45_04730 [mglB] (relation type not given).
- Biotin is linked to EEI45_06400 [bioY] (relation type not given).
- Biotin is linked to the complex of EEI45_04425 [ecfT] + EEI45_04415 [ecfA1] + EEI45_06400 [bioY] + EEI45_04420 [ecfA2] (relation type not given).

## Genes
- EEI45_00800: extracellular solute-binding protein [K11069]
- EEI45_00805: ABC transporter permease [K11070]
- EEI45_00810: ABC transporter permease [K11071]
- EEI45_00815: ABC transporter ATP-binding protein [K11072; EC 7.6.2.11]
- EEI45_02050: glycine/betaine ABC transporter [K05845]
- EEI45_02040: ABC transporter permease [K05846]
- EEI45_02045: ABC transporter permease [K05846]
- EEI45_02035: ATP-binding cassette domain-containing protein [K05847; EC 7.6.2.9]
- ugpC (EEI45_08190): sn-glycerol-3-phosphate ABC transporter ATP-binding protein UgpC [K10112; EC 7.5.2.-]
- EEI45_03095: sugar ABC transporter permease [K17319]
- EEI45_03100: carbohydrate ABC transporter permease [K17320]
- EEI45_02805: carbohydrate ABC transporter permease [K10202]
- EEI45_05140: BMP family ABC transporter substrate-binding protein [K07335]
- EEI45_05155: ABC transporter permease [K23535]
- EEI45_05160: ABC transporter permease [K23536]
- EEI45_05150: ABC transporter ATP-binding protein [K23537]
- EEI45_04730: LacI family transcriptional regulator [K10540]
- EEI45_04740: beta-methylgalactoside transporter [K10541]
- EEI45_05270: hypothetical protein [K02040]
- pstC (EEI45_05275): phosphate ABC transporter permease subunit PstC [K02037]
- pstA (EEI45_05280): phosphate ABC transporter permease PstA [K02038]
- pstB (EEI45_05285): phosphate ABC transporter ATP-binding protein [K02036; EC 7.3.2.1]
- EEI45_02600: polar amino acid ABC transporter substrate-binding protein [K23059]
- EEI45_02595: amino acid ABC transporter permease [K17077]
- EEI45_02590: amino acid ABC transporter ATP-binding protein [K23060; EC 7.4.2.1]
- EEI45_05695: ABC transporter permease subunit [K17073]
- EEI45_05690: amino acid ABC transporter ATP-binding protein [K17076]
- EEI45_01845: MetQ/NlpA family ABC transporter substrate-binding protein [K02073]
- EEI45_00475: hypothetical protein [K02073]
- EEI45_01850: ABC transporter permease [K02072]
- EEI45_00470: ABC transporter permease [K02072]
- EEI45_01855: ATP-binding cassette domain-containing protein [K02071]
- EEI45_00220: zinc ABC transporter substrate-binding protein [K09815]
- EEI45_05085: ABC transporter substrate-binding protein [K09815]
- EEI45_05445: metal ABC transporter permease [K09816]
- EEI45_05440: metal ABC transporter ATP-binding protein [K09817; EC 7.2.2.20]
- EEI45_01425: manganese transporter [K11707]
- EEI45_01415: metal ABC transporter permease [K11708]
- EEI45_01410: metal ABC transporter permease [K11709]
- EEI45_01420: ABC transporter ATP-binding protein [K11710; EC 7.2.2.5]
- EEI45_06400: biotin transporter BioY [K03523]
- EEI45_04425: energy-coupling factor transporter transmembrane protein EcfT [K16785]
- EEI45_04415: energy-coupling factor transporter ATPase [K16786; EC 7.-.-.-]
- EEI45_04420: energy-coupling factor transporter ATPase [K16787; EC 7.-.-.-]
- EEI45_02425: ABC transporter permease [K09811]
- ftsE (EEI45_02420): cell division ATP-binding protein FtsE [K09812]
- EEI45_01770: ABC transporter permease [K16919]
- EEI45_01775: ABC transporter ATP-binding protein [K16921]
- EEI45_02735: ABC transporter ATP-binding protein [K18887]
- EEI45_07680: ABC transporter ATP-binding protein [K18887]
- EEI45_01120: ABC transporter ATP-binding protein [K18887]
- EEI45_02740: ABC transporter ATP-binding protein [K18888]
- EEI45_07675: ABC transporter ATP-binding protein [K18888]
- EEI45_01115: ABC transporter ATP-binding protein [K18888]
- EEI45_01040: ABC transporter ATP-binding protein [K18888]

The pathway described above: ABC transporters - Erysipelothrix piscisicarius
KEGG pathway eri02010
Class: Environmental Information Processing > Membrane transport

The ATP-binding cassette (ABC) transporters form one of the largest known protein families, and are widespread in bacteria, archaea, and eukaryotes. They couple ATP hydrolysis to active transport of a wide variety of substrates such as ions, sugars, lipids, sterols, peptides, proteins, and drugs. The structure of a prokaryotic ABC transporter usually consists of three components; typically two integral membrane proteins each having six transmembrane segments, two peripheral proteins that bind and hydrolyze ATP, and a periplasmic (or lipoprotein) substrate-binding protein. Many of the genes for the three components form operons as in fact observed in many bacterial and archaeal genomes. On the other hand, in a typical eukaryotic ABC transporter, the membrane spanning protein and the ATP-binding protein are fused, forming a multi-domain protein with the membrane-spanning domain (MSD) and the nucleotide-binding domain (NBD).
